# Glycolysis / Gluconeogenesis - Acetobacter sp. JWB
KEGG pathway acet00010
Organism: Acetobacter sp. JWB (Prokaryotes > Bacteria > Alphaproteobacteria > Acetobacter)
Genes are placed on KEGG's reference pathway by orthology. The organism may not use every step.
Class: Metabolism > Carbohydrate metabolism

Glycolysis is the process of converting glucose into pyruvate and generating small amounts of ATP (energy) and NADH (reducing power). It is a central pathway that produces important precursor metabolites: six-carbon compounds of glucose-6P and fructose-6P and three-carbon compounds of glycerone-P, glyceraldehyde-3P, glycerate-3P, phosphoenolpyruvate, and pyruvate. Acetyl-CoA, another important precursor metabolite, is produced by oxidative decarboxylation of pyruvate. When the enzyme genes of this pathway are examined in completely sequenced genomes, the reaction steps of three-carbon compounds from glycerone-P to pyruvate form a conserved core module, which is found in almost all organisms and which sometimes contains operon structures in bacterial genomes. Gluconeogenesis is a synthesis pathway of glucose from noncarbohydrate precursors. It is essentially a reversal of glycolysis with minor variations of alternative paths.

## Glycolysis, core module involving three-carbon compounds (module M00002, complete in this genome)
Step 1: Glycerone phosphate <=> D-Glyceraldehyde 3-phosphate. D-Glyceraldehyde 3-phosphate <=> Glycerone phosphate (R01015, EC 5.3.1.1). Catalysed by triosephosphate isomerase (TIM): DS739_06360.
Step 2: D-Glyceraldehyde 3-phosphate <=> 3-Phospho-D-glyceroyl phosphate. D-Glyceraldehyde 3-phosphate + Orthophosphate + NAD+ <=> 3-Phospho-D-glyceroyl phosphate + NADH + H+ (R01061, EC 1.2.1.12). Catalysed by glyceraldehyde 3-phosphate dehydrogenase (phosphorylating): gap (DS739_00265).
Step 3: 3-Phospho-D-glyceroyl phosphate <=> 3-Phospho-D-glycerate. ATP + 3-Phospho-D-glycerate <=> ADP + 3-Phospho-D-glyceroyl phosphate (R01512, EC 2.7.2.3). Catalysed by phosphoglycerate kinase: pgk (DS739_00260).
Step 4: 3-Phospho-D-glycerate <=> 2-Phospho-D-glycerate. 2-Phospho-D-glycerate <=> 3-Phospho-D-glycerate (R01518, EC 5.4.2.12). Catalysed by 2,3-bisphosphoglycerate-independent phosphoglycerate mutase: DS739_05160.
Step 5: 2-Phospho-D-glycerate <=> Phosphoenolpyruvate. 2-Phospho-D-glycerate <=> Phosphoenolpyruvate + H2O (R00658, EC 4.2.1.11). Catalysed by enolase 1/2/3: DS739_05730.
Step 6: Phosphoenolpyruvate => Pyruvate. ATP + Pyruvate <=> ADP + Phosphoenolpyruvate (R00200, EC 2.7.1.40). Catalysed by pyruvate kinase: pyk (DS739_03055).

## Pyruvate oxidation, pyruvate => acetyl-CoA (module M00307, complete in this genome)
Step 1: Pyruvate + Thiamin diphosphate => 2-(alpha-Hydroxyethyl)thiamine diphosphate. Pyruvate + Thiamin diphosphate <=> 2-(alpha-Hydroxyethyl)thiamine diphosphate + CO2 (R00014, EC 1.2.4.1, 4.1.1.1). Catalysed by pyruvate dehydrogenase E1 component subunit alpha: pdhA (DS739_06325); pyruvate dehydrogenase E1 component subunit beta: DS739_06320; pyruvate decarboxylase: DS739_11515.
Step 2: 2-(alpha-Hydroxyethyl)thiamine diphosphate + Enzyme N6-(lipoyl)lysine <=> [Dihydrolipoyllysine-residue acetyltransferase] S-acetyldihydrolipoyllysine + Thiamin diphosphate (R03270, EC 1.2.4.1). Catalysed by pyruvate dehydrogenase E1 component subunit alpha: pdhA; pyruvate dehydrogenase E1 component subunit beta: DS739_06320.
Step 3: [Dihydrolipoyllysine-residue acetyltransferase] S-acetyldihydrolipoyllysine <=> Acetyl-CoA + Enzyme N6-(dihydrolipoyl)lysine. Acetyl-CoA + Enzyme N6-(dihydrolipoyl)lysine <=> CoA + [Dihydrolipoyllysine-residue acetyltransferase] S-acetyldihydrolipoyllysine (R02569, EC 2.3.1.12). Catalysed by pyruvate dehydrogenase E2 component (dihydrolipoyllysine-residue acetyltransferase): DS739_02945, DS739_06315.
- Alternative to steps 1-3: Pyruvate => Acetyl-CoA. Pyruvate + CoA + NAD+ <=> Acetyl-CoA + CO2 + NADH + H+ (R00209, EC 1.2.1.104). Catalysed by pyruvate dehydrogenase E1 component subunit alpha: pdhA; pyruvate dehydrogenase E1 component subunit beta: DS739_06320; dihydrolipoyl dehydrogenase: DS739_04030, lpdA (DS739_06310); pyruvate dehydrogenase E2 component (dihydrolipoyllysine-residue acetyltransferase): DS739_02945, DS739_06315. Alternatively: 2 Reduced ferredoxin + Acetyl-CoA + CO2 + 2 H+ <=> 2 Oxidized ferredoxin + Pyruvate + CoA (R01196, EC 1.2.7.1). Catalysed by pyruvate-ferredoxin/flavodoxin oxidoreductase: nifJ (DS739_07635). Alternatively: Pyruvate + CoA + Oxidized flavodoxin <=> Acetyl-CoA + CO2 + Reduced flavodoxin (R10866, EC 1.2.8.1). Catalysed by pyruvate-ferredoxin/flavodoxin oxidoreductase: nifJ.
Step 4: Enzyme N6-(dihydrolipoyl)lysine <=> Enzyme N6-(lipoyl)lysine. Enzyme N6-(dihydrolipoyl)lysine + NAD+ <=> Enzyme N6-(lipoyl)lysine + NADH + H+ (R07618, EC 1.8.1.4). Catalysed by dihydrolipoyl dehydrogenase: DS739_04030, lpdA.

## Glycolysis (Embden-Meyerhof pathway), glucose => pyruvate (module M00001, partly present)
Step 1: alpha-D-Glucose => alpha-D-Glucose 6-phosphate. Reaction R01786 or R02189 or R09085. No gene is listed for this step.
Step 2: alpha-D-Glucose 6-phosphate <=> D-Fructose 6-phosphate (R13199, EC 5.3.1.9). Catalysed by transaldolase / glucose-6-phosphate isomerase: DS739_11315.
Step 3: D-Fructose 6-phosphate => D-Fructose 1,6-bisphosphate. Reaction R00756 or R05805. No gene is listed for this step.
Step 4: D-Fructose 1,6-bisphosphate <=> Glycerone phosphate + D-Glyceraldehyde 3-phosphate (R01068, EC 4.1.2.13). Catalysed by fructose-bisphosphate aldolase, class I: DS739_01445.
Step 5: Glycerone phosphate <=> D-Glyceraldehyde 3-phosphate. Reaction R01015 (DS739_06360), as in step 1 of module M00002.
Step 6: D-Glyceraldehyde 3-phosphate <=> 3-Phospho-D-glyceroyl phosphate. Reaction R01061 (gap), as in step 2 of module M00002.
Step 7: 3-Phospho-D-glyceroyl phosphate <=> 3-Phospho-D-glycerate. Reaction R01512 (pgk), as in step 3 of module M00002.
Step 8: 3-Phospho-D-glycerate <=> 2-Phospho-D-glycerate. Reaction R01518 (DS739_05160), as in step 4 of module M00002.
Step 9: 2-Phospho-D-glycerate <=> Phosphoenolpyruvate. Reaction R00658 (DS739_05730), as in step 5 of module M00002.
Step 10: Phosphoenolpyruvate => Pyruvate. Reaction R00200 (pyk), as in step 6 of module M00002.

## Further reactions
- D-Fructose 1,6-bisphosphate => D-Fructose 6-phosphate. D-Fructose 1,6-bisphosphate + H2O <=> D-Fructose 6-phosphate + Orthophosphate (R00762, EC 3.1.3.11). Catalysed by fructose-1,6-bisphosphatase II / sedoheptulose-1,7-bisphosphatase: glpX (DS739_10485).
- alpha-D-Glucose 6-phosphate <=> beta-D-Glucose 6-phosphate (R02739, EC 5.3.1.9). Catalysed by transaldolase / glucose-6-phosphate isomerase: DS739_11315.
- alpha-D-Glucose 6-phosphate <=> beta-D-Fructose 6-phosphate (R02740, EC 5.3.1.9). Catalysed by transaldolase / glucose-6-phosphate isomerase: DS739_11315.
- Pyruvate <=> Phosphoenolpyruvate. ATP + Pyruvate + Orthophosphate <=> AMP + Phosphoenolpyruvate + Diphosphate (R00206, EC 2.7.9.1). Catalysed by pyruvate, orthophosphate dikinase: DS739_09720.
- Acetate => Acetyl-CoA. ATP + Acetate + CoA <=> AMP + Diphosphate + Acetyl-CoA (R00235, EC 6.2.1.1). Catalysed by acetyl-CoA synthetase: acs (DS739_01960), acs (DS739_03745).
- 2-(alpha-Hydroxyethyl)thiamine diphosphate => Acetaldehyde. Acetaldehyde + Thiamin diphosphate <=> 2-(alpha-Hydroxyethyl)thiamine diphosphate (R00755, EC 4.1.1.1). Catalysed by pyruvate decarboxylase: DS739_11515.
- Acetaldehyde <=> Acetate. Acetaldehyde + NAD+ + H2O <=> Acetate + NADH + H+ (R00710, EC 1.2.1.3). Catalysed by aldehyde dehydrogenase (NAD+): DS739_10170.
- Ethanol <=> Acetaldehyde. Ethanol + NADP+ <=> Acetaldehyde + NADPH + H+ (R00746, EC 1.1.1.2). Catalysed by alcohol dehydrogenase (NADP+): DS739_07990.
- Ethanol <=> Acetaldehyde. Ethanol + NAD+ <=> Acetaldehyde + NADH + H+ (R00754, EC 1.1.1.1). Catalysed by S-(hydroxymethyl)glutathione dehydrogenase / alcohol dehydrogenase: DS739_06585; alcohol dehydrogenase, propanol-preferring: DS739_00205, DS739_04535.
- D-Glucose 1-phosphate <=> alpha-D-Glucose 6-phosphate (R00959, EC 5.4.2.2). Catalysed by phosphoglucomutase: DS739_00095.
- Ethanol => Acetaldehyde. Ethanol + Ubiquinone <=> Acetaldehyde + Ubiquinol (R09479, EC 1.1.5.5). Catalysed by alcohol dehydrogenase (quinone), dehydrogenase subunit: DS739_00520; alcohol dehydrogenase (quinone), cytochrome c subunit: DS739_00515.

## Compounds on the reference map, across all species
Pyruvate; Acetyl-CoA; D-Glucose; Acetate; Oxaloacetate; Thiamin diphosphate; Phosphoenolpyruvate; Acetaldehyde; D-Fructose 6-phosphate; D-Glucose 1-phosphate; Glycerone phosphate; D-Glyceraldehyde 3-phosphate; (S)-Lactate; 3-Phospho-D-glycerate; beta-D-Glucose; 3-Phospho-D-glyceroyl phosphate; alpha-D-Glucose; D-Fructose 1,6-bisphosphate; Ethanol; 2-Phospho-D-glycerate; alpha-D-Glucose 6-phosphate; 2,3-Bisphospho-D-glycerate; beta-D-Glucose 6-phosphate; Salicin; 2-(alpha-Hydroxyethyl)thiamine diphosphate; Arbutin; Arbutin 6-phosphate; Salicin 6-phosphate; Enzyme N6-(lipoyl)lysine; Enzyme N6-(dihydrolipoyl)lysine; [Dihydrolipoyllysine-residue acetyltransferase] S-acetyldihydrolipoyllysine

## Modules complete in this genome
- Glycolysis, core module involving three-carbon compounds (M00002)
- Pyruvate oxidation, pyruvate => acetyl-CoA (M00307)

## Related pathways
- Citrate cycle (TCA cycle); Pentose phosphate pathway; Starch and sucrose metabolism; Pyruvate metabolism; Propanoate metabolism; Carbon fixation by Calvin cycle
